A KEGG organism pathway
Organism: Photorhabdus luminescens (Prokaryotes > Bacteria > Enterobacteria > Photorhabdus)
Derived from the reference map by orthology, which does not show that the pathway is active here.

Reaction sequence 1:
1. D-Glyceraldehyde 3-phosphate + Pyruvate <=> 1-Deoxy-D-xylulose 5-phosphate. Pyruvate + D-Glyceraldehyde 3-phosphate <=> 1-Deoxy-D-xylulose 5-phosphate + CO2 (R05636, EC 2.2.1.7). Catalysed by 1-deoxy-D-xylulose-5-phosphate synthase: CE143_19400.
2. 1-Deoxy-D-xylulose 5-phosphate => 2-C-Methyl-D-erythritol 4-phosphate. 2-C-Methyl-D-erythritol 4-phosphate + NADP+ <=> 1-Deoxy-D-xylulose 5-phosphate + NADPH + H+ (R05688, EC 1.1.1.267). Catalysed by 1-deoxy-D-xylulose-5-phosphate reductoisomerase: CE143_03800.
3. 2-C-Methyl-D-erythritol 4-phosphate => 4-(Cytidine 5'-diphospho)-2-C-methyl-D-erythritol. 2-C-Methyl-D-erythritol 4-phosphate + CTP <=> 4-(Cytidine 5'-diphospho)-2-C-methyl-D-erythritol + Diphosphate (R05633, EC 2.7.7.60). Catalysed by 2-C-methyl-D-erythritol 4-phosphate cytidylyltransferase: CE143_04005.
4. 4-(Cytidine 5'-diphospho)-2-C-methyl-D-erythritol => 2-Phospho-4-(cytidine 5'-diphospho)-2-C-methyl-D-erythritol. 4-(Cytidine 5'-diphospho)-2-C-methyl-D-erythritol + ATP <=> 2-Phospho-4-(cytidine 5'-diphospho)-2-C-methyl-D-erythritol + ADP (R05634, EC 2.7.1.148). Catalysed by 4-diphosphocytidyl-2-C-methyl-D-erythritol kinase: CE143_10540.
5. 2-Phospho-4-(cytidine 5'-diphospho)-2-C-methyl-D-erythritol => 2-C-Methyl-D-erythritol 2,4-cyclodiphosphate. 2-Phospho-4-(cytidine 5'-diphospho)-2-C-methyl-D-erythritol <=> 2-C-Methyl-D-erythritol 2,4-cyclodiphosphate + CMP (R05637, EC 4.6.1.12). Catalysed by 2-C-methyl-D-erythritol 2,4-cyclodiphosphate synthase: CE143_04010.
6. 2-C-Methyl-D-erythritol 2,4-cyclodiphosphate => 1-Hydroxy-2-methyl-2-butenyl 4-diphosphate. 2-C-Methyl-D-erythritol 2,4-cyclodiphosphate + 2 Reduced ferredoxin <=> 1-Hydroxy-2-methyl-2-butenyl 4-diphosphate + H2O + 2 Oxidized ferredoxin (R08689, EC 1.17.7.1). Catalysed by (E)-4-hydroxy-3-methylbut-2-enyl-diphosphate synthase: CE143_06915. Alternatively: 1-Hydroxy-2-methyl-2-butenyl 4-diphosphate + H2O + Oxidized flavodoxin <=> 2-C-Methyl-D-erythritol 2,4-cyclodiphosphate + Reduced flavodoxin (R10859, EC 1.17.7.3). Catalysed by (E)-4-hydroxy-3-methylbut-2-enyl-diphosphate synthase: CE143_06915.
7. 1-Hydroxy-2-methyl-2-butenyl 4-diphosphate => Isopentenyl diphosphate. 1-Hydroxy-2-methyl-2-butenyl 4-diphosphate + 2 Reduced ferredoxin + 2 H+ <=> Isopentenyl diphosphate + 2 Oxidized ferredoxin + H2O (R05884, EC 1.17.7.4). Catalysed by 4-hydroxy-3-methylbut-2-en-1-yl diphosphate reductase: CE143_03415.
8. Isopentenyl diphosphate <=> Dimethylallyl diphosphate (R01123, EC 5.3.3.2). Catalysed by isopentenyl-diphosphate Delta-isomerase: CE143_20395, CE143_02670.

Reaction sequence 2:
1. Dimethylallyl diphosphate + Isopentenyl diphosphate => Geranyl diphosphate. Dimethylallyl diphosphate + Isopentenyl diphosphate <=> Diphosphate + Geranyl diphosphate (R01658, EC 2.5.1.1). Catalysed by farnesyl diphosphate synthase: CE143_19395; geranylgeranyl diphosphate synthase, type II: CE143_02675.
2. Geranyl diphosphate + Isopentenyl diphosphate => trans,trans-Farnesyl diphosphate. Geranyl diphosphate + Isopentenyl diphosphate <=> Diphosphate + trans,trans-Farnesyl diphosphate (R02003, EC 2.5.1.10). Catalysed by farnesyl diphosphate synthase: CE143_19395; geranylgeranyl diphosphate synthase, type II: CE143_02675.
3. trans,trans-Farnesyl diphosphate + Isopentenyl diphosphate => Geranylgeranyl diphosphate. trans,trans-Farnesyl diphosphate + Isopentenyl diphosphate <=> Diphosphate + Geranylgeranyl diphosphate (R02061, EC 2.5.1.29). Catalysed by geranylgeranyl diphosphate synthase, type II: CE143_02675.

Further reactions:
* (S)-3-Hydroxy-3-methylglutaryl-CoA => (R)-Mevalonate. (R)-Mevalonate + CoA + 2 NADP+ <=> (S)-3-Hydroxy-3-methylglutaryl-CoA + 2 NADPH + 2 H+ (R02082, EC 1.1.1.34). Catalysed by hydroxymethylglutaryl-CoA reductase (NADPH): CE143_22745.
* trans-Anhydromevalonate 5-phosphate => Isopentenyl phosphate. trans-Anhydromevalonate 5-phosphate <=> Isopentenyl phosphate + CO2 (R12895, EC 4.1.1.126). Catalysed by flavin prenyltransferase: CE143_16310.
* 1-Hydroxy-2-methyl-2-butenyl 4-diphosphate => Dimethylallyl diphosphate. Dimethylallyl diphosphate + 2 Oxidized ferredoxin + H2O <=> 1-Hydroxy-2-methyl-2-butenyl 4-diphosphate + 2 Reduced ferredoxin + 2 H+ (R08210, EC 1.17.7.4). Catalysed by 4-hydroxy-3-methylbut-2-en-1-yl diphosphate reductase: CE143_03415.
* trans,trans-Farnesyl diphosphate => di-trans,poly-cis-Undecaprenyl diphosphate. trans,trans-Farnesyl diphosphate + 8 Isopentenyl diphosphate <=> di-trans,poly-cis-Undecaprenyl diphosphate + 8 Diphosphate (R06447, EC 2.5.1.31). Catalysed by undecaprenyl diphosphate synthase: CE143_03805.
* trans,trans-Farnesyl diphosphate => all-trans-Octaprenyl diphosphate. trans,trans-Farnesyl diphosphate + 5 Isopentenyl diphosphate <=> all-trans-Octaprenyl diphosphate + 5 Diphosphate (R09248, EC 2.5.1.90). Catalysed by octaprenyl-diphosphate synthase: CE143_22920.

This pathway is Terpenoid backbone biosynthesis - Photorhabdus luminescens.
KEGG pathway plui00900
Class: Metabolism > Metabolism of terpenoids and polyketides

Terpenoids, also known as isoprenoids, are a large class of natural products consisting of isoprene (C5) units. There are two biosynthetic pathways, the mevalonate pathway and the non-mevalonate pathway or the MEP/DOXP pathway, for the terpenoid building blocks: isopentenyl diphosphate (IPP) and dimethylallyl diphosphate (DMAPP). The action of prenyltransferases then generates higher-order building blocks: geranyl diphosphate (GPP), farsenyl diphosphate (FPP), and geranylgeranyl diphosphate (GGPP), which are the precursors of monoterpenoids (C10), sesquiterpenoids (C15), and diterpenoids (C20), respectively. Condensation of these building blocks gives rise to the precursors of sterols (C30) and carotenoids (C40). The MEP/DOXP pathway is absent in higher animals and fungi, but in green plants the MEP/DOXP and mevalonate pathways co-exist in separate cellular compartments. The MEP/DOXP pathway, operating in the plastids, is responsible for the formation of essential oil monoterpenes and linalyl acetate, some sesquiterpenes, diterpenes, and carotenoids and phytol. The mevalonate pathway, operating in the cytosol, gives rise to triterpenes, sterols, and most sesquiterpenes.

Modules complete in this genome:
* C10-C20 isoprenoid biosynthesis, bacteria (M00364)
* C5 isoprenoid biosynthesis, non-mevalonate pathway (M00096)
